Carbohydrate-active enzymes of one genome, by CAZy family (locus or protein name [GenBank protein]).
Glycoside Hydrolases (GH) in 43 proteins; GlycosylTransferases (GT) in 43 proteins; Carbohydrate Esterases (CE) in 5 proteins; Carbohydrate-Binding Modules (CBM) in 9 proteins

GH1
  NCTC9967_00992 (AscB) [SQE42988.1]
  NCTC9967_04501 (Bglh_1) [SQE46295.1]
  NCTC9967_00814 (BglA) [SQE42819.1]
GH2
  NCTC9967_03399 (Lacz_2) [SQE45273.1]
  NCTC9967_00627 (EbgA) [SQE42640.1]
  NCTC9967_02139 (UidA) [SQE44070.1]
GH3
  NCTC9967_01579 (BglX) [SQE43542.1]
  NCTC9967_02642 (NagZ) [SQE44552.1]
GH4
  NCTC9967_02016 (CelF) [SQE43955.1]
  NCTC9967_04083 (MelA) [SQE45925.1]
  NCTC9967_00021 (AglB) [SQE42061.1]
GH8
  NCTC9967_00182 (YhjM) [SQE42215.1]
GH13
  NCTC9967_02431 (GtfA) (fragment) [SQE44352.1]
  NCTC9967_01781 (AmyA) [SQE43728.1]
  NCTC9967_00137 (MalS) [SQE42174.1]
  NCTC9967_03924 (TreC) [SQE45772.1]
GH23
  NCTC9967_00755 (MltC) [SQE42762.1]
  NCTC9967_02562 (EmtA) [SQE44474.1]
  NCTC9967_03793 (SlT) [SQE45646.1]
  NCTC9967_01121 (MltF) [SQE43101.1]
GH23+CBM50+CBM50
  NCTC9967_03568 (MltD) [SQE45437.1]
GH24
  NCTC9967_02184 [SQE44115.1]
GH25
  NCTC9967_01611 (YegX) [SQE43572.1]
GH31
  NCTC9967_00046 (Yici_1) [SQE42084.1]
  NCTC9967_04341 (Yici_2) [SQE46158.1]
GH37
  NCTC9967_00194 (TreF) [SQE42227.1]
  NCTC9967_02558 (TreA) [SQE44470.1]
GH38
  NCTC9967_03025 (MngB) [SQE44916.1]
GH63
  NCTC9967_00623 (YgjK) [SQE42636.1]
GH65
  NCTC9967_02423 (KojP) [SQE44344.1]
GH73
  NCTC9967_02668 (FlgJ) [SQE44576.1]
GH77
  NCTC9967_00300 (MalQ) [SQE42331.1]
GH102
  NCTC9967_00884 (MltA) [SQE42883.1]
GH103
  NCTC9967_01007 (MltB) [SQE43003.1]
GH186
  NCTC9967_02701 (MdoG) [SQE44609.1]
  NCTC9967_02340 (MdoD) [SQE44266.1]
GHnc
  NCTC9967_00138 (BaX) [SQE42175.1]
  NCTC9967_02652 (YceG) [SQE44562.1]
GT2
  NCTC9967_01676 (SpsA) [SQE43632.1]
  NCTC9967_00180 (BcsA) [SQE42213.1]
  NCTC9967_01458 (YfbF) [SQE43423.1]
  NCTC9967_03458 (YfdH) [SQE45330.1]
  NCTC9967_03383 (IcaA) [SQE45257.1]
  NCTC9967_02700 (ModH) [SQE44608.1]
  NCTC9967_01655 (WcaE) [SQE43612.1]
  NCTC9967_02725 (PgaC) [SQE44632.1]
  NCTC9967_00085 (Hyad_1) [SQE42122.1]
  NCTC9967_01651 (WcaA) [SQE43608.1]
  NCTC9967_01675 [SQE43631.1]
GT2+GT25
  NCTC9967_03506 (fragment) [SQE45376.1]
GT4
  NCTC9967_00072 (RfaG) [SQE42109.1]
  NCTC9967_01666 (WcaL) [SQE43623.1]
  NCTC9967_00077 (RfaK) [SQE42114.1]
  NCTC9967_01660 (WcaI) [SQE43617.1]
GT5
  NCTC9967_00286 (GlgA) [SQE42317.1]
GT8
  NCTC9967_00076 (RfaJ) [SQE42113.1]
  NCTC9967_00074 (RfaI) [SQE42111.1]
GT9
  NCTC9967_00071 (WaaQ) [SQE42108.1]
  NCTC9967_00080 (RfaF) [SQE42117.1]
  NCTC9967_00079 (RfaC) [SQE42116.1]
GT19
  NCTC9967_03599 (LpxB) [SQE45461.1]
GT20
  NCTC9967_01850 (OtsA) [SQE43794.1]
GT25
  NCTC9967_03507 (fragment) [SQE45377.1]
GT26
  NCTC9967_04429 (RffM) [SQE46231.1]
GT28
  NCTC9967_03691 (MurG) [SQE45550.1]
GT30
  NCTC9967_00069 (KdtA) [SQE42107.1]
GT35
  NCTC9967_00299 (MalP) [SQE42330.1]
  NCTC9967_00287 (GlgP) [SQE42318.1]
GT51
  NCTC9967_03633 (MrcB) [SQE45494.1]
  NCTC9967_00320 (MrcA) [SQE42351.1]
  NCTC9967_01164 (PbpC) [SQE43139.1]
  NCTC9967_00503 (MtgA) [SQE42524.1]
GT56
  NCTC9967_04431 (RffT) [SQE46233.1]
GT83
  NCTC9967_01455 (ArnT) [SQE43420.1]
GT119
  NCTC9967_03692 (FtsW) [SQE45551.1]
  NCTC9967_03126 (MrdB) [SQE45009.1]
GT120
  NCTC9967_04430 (WecF) [SQE46232.1]
GT121
  NCTC9967_00078 (RfaL) [SQE42115.1]
GT126
  NCTC9967_01677 [SQE43633.1]
GTnc
  NCTC9967_01653 (WcaC) [SQE43610.1]
CE4+GH153
  NCTC9967_02724 (PgaB) [SQE44631.1]
CE8
  NCTC9967_02984 (YbhC) [SQE44882.1]
CE9
  NCTC9967_03084 (NagA) [SQE44975.1]
CE11
  NCTC9967_03685 (LpxC) [SQE45544.1]
CEnc
  NCTC9967_03888 (YjhS) [SQE45738.1]
CBM5+CBM5+CBM5+CBM5+CBM5+GH18
  NCTC9967_00379 (ChiA) [SQE42410.1]
CBM34+GH13
  NCTC9967_03344 (MalZ) [SQE45218.1]
CBM48+GH13
  NCTC9967_00284 (GlgX) [SQE42315.1]
  NCTC9967_00283 (GlgB) [SQE42314.1]
CBM50
  NCTC9967_00843 (YgeR) [SQE42848.1]
  NCTC9967_01046 (YgaU) [SQE43035.1]
  NCTC9967_01889 (LytM) [SQE43832.1]
  NCTC9967_00964 (NlpD) [SQE42960.1]

Name of this entry: Escherichia coli NCTC9967.